Organism: Blastomyces silverae. Proteins placed by automatic annotation (unreviewed entries).

Sub-pathway: L-serine from 3-phospho-D-glycerate
Step 1 of 3: phosphoglycerate dehydrogenase (EC 1.1.1.95). Genes: EMPG_10004 (A0A0H1B9B6), EMPG_14247 (A0A0H1BGC1)
  (2R)-3-phosphoglycerate + NAD(+) = 3-phosphooxypyruvate + NADH + H(+) [RHEA:12641]
Step 2 of 3: phosphoserine transaminase (EC 2.6.1.52). Genes: EMPG_14898 (A0A0H1BF77)
  O-phospho-L-serine + 2-oxoglutarate = 3-phosphooxypyruvate + L-glutamate [RHEA:14329]
  4-(phosphooxy)-L-threonine + 2-oxoglutarate = (R)-3-hydroxy-2-oxo-4-phosphooxybutanoate + L-glutamate [RHEA:16573]

Not placed at a step:
Other members. Genes: EMPG_11387 (A0A0H1BQ48)

Pathway: L-serine biosynthesis (amino-acid biosynthesis) in Blastomyces silverae.
